Chromatin organisation > organelle machinery > plastid nucleoid-associated activities
Solanum tuberosum, MapMan bin assignment (Mercator4 v7, UniTato)

Identifier: 11.7.2
Parent bin: Chromatin organisation > organelle machinery
Child terms with annotated genes: Chromatin organisation > organelle machinery > plastid nucleoid-associated activities > DNA-binding factor *(PEND) (1); Chromatin organisation > organelle machinery > plastid nucleoid-associated activities > regulatory protein *(TCP34) (1)

Chromatin organisation > organelle machinery > plastid nucleoid-associated activities > DNA-binding factor *(PEND) (1):
- Soltu.DM.11G004880

Chromatin organisation > organelle machinery > plastid nucleoid-associated activities > regulatory protein *(TCP34) (1):
- Soltu.DM.05G009810
